L-valine biosynthesis in Phytoactinopolyspora halotolerans

Class: Amino-acid biosynthesis. Proteins placed by automatic annotation (unreviewed entries).

Sub-pathway: L-valine from pyruvate
Step 1 of 4: acetolactate synthase (EC 2.2.1.6). Genes: ilvN (G1H10_11120, A0A6L9S6L3), G1H10_11115 (A0A6L9S868)
  2 pyruvate + H(+) = (2S)-2-acetolactate + CO2 [RHEA:25249]
Step 2 of 4: ketol-acid reductoisomerase (NADP(+)) (EC 1.1.1.86); ketol-acid reductoisomerase [NAD(P)(+)] (EC 1.1.1.383). Genes: ilvC (G1H10_11125, A0A6L9S9T5)
  (2R)-2,3-dihydroxy-3-methylbutanoate + NADP(+) = (2S)-2-acetolactate + NADPH + H(+) [RHEA:22068]
  (2R,3R)-2,3-dihydroxy-3-methylpentanoate + NADP(+) = (S)-2-ethyl-2-hydroxy-3-oxobutanoate + NADPH + H(+) [RHEA:13493]
Step 3 of 4: dihydroxy-acid dehydratase (EC 4.2.1.9). Genes: ilvD (G1H10_11015, A0A6L9S846), ilvD (G1H10_19110, A0A6L9SAL0)
  (2R)-2,3-dihydroxy-3-methylbutanoate = 3-methyl-2-oxobutanoate + H2O [RHEA:24809]
  (2R,3R)-2,3-dihydroxy-3-methylpentanoate = (S)-3-methyl-2-oxopentanoate + H2O [RHEA:27694]
Step 4 of 4: branched-chain-amino-acid transaminase (EC 2.6.1.42). Genes: G1H10_11425 (A0A6L9S6U2)
  L-valine + 2-oxoglutarate = 3-methyl-2-oxobutanoate + L-glutamate [RHEA:24813]
  L-leucine + 2-oxoglutarate = 4-methyl-2-oxopentanoate + L-glutamate [RHEA:18321]
  L-isoleucine + 2-oxoglutarate = (S)-3-methyl-2-oxopentanoate + L-glutamate [RHEA:24801]
